A KEGG organism pathway
Organism: Rhinichthys klamathensis goyatoka (western speckled dace) (Eukaryotes > Animals > Fishes > Cypriniformes)
Genes are placed on KEGG's reference pathway by orthology. The organism may not use every step.

[Interactions and regulation (reference wiring, genes placed by orthology)]
Acetylcholine activates chrm1b group (chrm1b, chrm1a, chrm2a, chrm2b, chrm3a, chrm3b, chrm4b, chrm4a, chrm5a, chrm5b).
L-Adrenaline/L-Noradrenaline activates adra1ab group (adra1ab, adra1bb, adra1ba, adra1d, adra2a, adra2b, adra2c, adra2db, adrb1, adrb2a, adrb2b, adrb3b, adrb3a, 130070265 [ADRA2B]).
Dopamine activates drd1b group (drd1b, drd1a, drd2b, drd2l, drd2a, drd3, drd4-rs, drd4b, drd4a).
ghrl activates ghsra/ghsrb/130072358 [GHSR].
pomca/pomcb activates mc2r/mc3r/mc4r.
zmp:0000001088 group (zmp:0000001088, prss1, prss59.1, f2, plg, si:dkey-33m11.7, si:dkey-33m11.8, 130082768 [PRSS1_2_3], 130089410 [PRSS1_2_3], 130089411 [PRSS1_2_3], 130090600 [PRSS1_2_3], 130101919 [PRSS1_2_3]) activates f2r group (f2r, f2rl1.1, f2rl1.2, f2rl2, 130090699 [F2R], 130090712 [F2R], 130090713 [F2R], 130090736 [F2R], 130090735 [F2RL1], si:ch211-132p1.2).
uts2a/uts2b activates uts2r3 group (uts2r3, uts2r1, uts2r5, 130088758 [UTS2R]).
avp activates avpr1aa group (avpr1aa, avpr1ab, avpr2l, avpr2ab, avpr2b.1, avpr2aa).
Anandamide/2-Arachidonoylglycerol activates cnr1/cnr2.
2-Acetyl-1-alkyl-sn-glycero-3-phosphocholine activates ptafr.
calca group (calca, adma, adm2a, adm2b, 130092352 [IAPP]) activates calcr group (calcr, calcrl2, calcrla, calcrlb).
crha group (crha, crhb, ucn1, ucn3l) activates crhr2/130070322 [CRHR1].
Calcitonin activates calcr group.
lypd6/lypd6b activates chrna1 group (chrna1, chrna2a, chrna2b, chrna3, chrna4b, chrna5, chrna6, chrna7a, chrna8, chrna11, chrna9a, chrna10a, chrnb1, chrnb1l, chrnb5a, chrnb2, chrnb5b, chrnb3a, chrnb3b, chrnb4, chrnd, chrne, chrng, 130070531 [CHRNA7], 130078670 [CHRNA9], 130095419 [CHRNA10]).
N-Acetylaspartylglutamate activates grin1b group (grin1b, grin1a, grin2aa, grin2ab, grin2bb, grin2ba, grin2cb, grin2ca, grin2da, grin2db, grin3a, grin3ba, grin3bb).
4-Aminobutanoate activates gabra3 group (gabra3, gabra6b, gabra1, gabra4, gabra6a, gabra5, gabra2a, gabrb2a, gabrb3, gabrb1, gabrd, gabrg2, gabrg1, gabrzb, gabrz, gabrp, gabrr3a, gabrr2b, gabrr1, gabrr2a, gabrb4, 130086542 [GABRA], 130073990 [GABRB], 130087576 [GABRG], 130082717 [GABRR], 130083974 [GABRR]).
Acetylcholine activates chrna1 group.
Serotonin activates htr1d group (htr1d, htr1aa, htr1fa, htr1b, htr1fb, htr2cl1, htr2aa, htr2b, htr2ab, htr4, htr5ab, htr5aa, htr6, htr7a, 130090006 [HTR1], si:dkey-247m21.3, 130084968 [HTR4], 130086853 [HTR7]).
Histamine activates hrh2b/hrh2a.
nmu/nms activates nmur3/nmur1a/nmur1b.
npffl activates npffr1l3 group (npffr1l3, npffr1l1, npffr1l2, npffr2a, 130101641 [NPFFR2]).
prlh2 activates prlhr2b group (prlhr2b, prlhr2a, prlh2r, si:dkey-202l22.3).
pmch activates mchr1b group (mchr1b, mchr1a, mchr2a, mchr2b).
gnrh3/gnrh2 activates gnrhr3 group (gnrhr3, gnrhr1, gnrhr4, gnrhr2).
trh activates trhrb group (trhrb, trhra, trhr2, 130072944 [TRHR]).
gip activates gipr.
ATP/UTP/ADP activates p2rx2 group (p2rx2, p2rx3b, p2rx3a, p2rx4b, p2rx4a, p2rx5, p2rx7, 130097703 [P2RX4], 130077817 [P2RX5]).
L-Glutamate activates gria1a group (gria1a, gria2a, gria2b, gria3a, gria3b, gria4b, gria4a, grik1b, grik1a, grik2, grik3, grik4, grik5, grid1a, grid1b, grid2, grin1b, grin1a, grin2aa, grin2ab, grin2bb, grin2ba, grin2cb, grin2ca, grin2da, grin2db, grin3a, grin3ba, grin3bb, 130077472 [GRIK2], 130076798 [GRIK5]).
L-Aspartate activates gria1a group.
L-Cysteate activates gria1a group.
L-Homocysteic acid activates gria1a group.
apela activates aplnr2/aplnra/aplnrb.
agt activates agtr1a/agtr1b/agtr2.
pyya/130070489 [NPY] activates npy8ar group (npy8ar, npy8br, npy1r, npy2rl, npy2r, npy7r, npy4r, gpr83).
cga activates fshr.
lhb/cga activates lhcgr.
Melatonin activates mtnr1ab group (mtnr1ab, mtnr1al, mtnr1aa, mtnr1c, mtnr1bb, mtnr1ba).
1-Acyl-sn-glycerol 3-phosphate activates lpar4 group (lpar4, lpar1, lpar2b, lpar2a).
ghrh activates ghrhrl.
pth1a/pth1b/pth2 activates pth3r/pth1r.
adcyap1a/adcyap1b activates adcyap1r1b/adcyap1r1a.
Glycine activates glra1 group (glra1, glra3, glrba, glrbb, 130075971 [GLRA2]).
beta-Alanine activates glra1 group.
Taurine activates glra1 group.
N-Arachidonyldopamine activates trpv1.
nmbb/grp activates nmbr/grpr.
kng1 activates bdkrb1/bdkrb2/si:dkey-63b1.1.
Bombesin activates nmbr/grpr.
nts activates ntsr1/130081828 [NTSR1].
pomca group (pomca, pomcb, penka, pdyn, pnoca, pnocb) activates oprd1b group (oprd1b, oprd1a, oprk1, oprm1, oprl1, 130074853 [OPRL1]).
Morphine activates oprd1b group.
Endomorphin-1/Endomorphin-2 activates oprd1b group.
Prostaglandin E2 activates ptger1b group (ptger1b, ptger1c, ptger1a, ptger2b, ptger2a, ptger3, ptger4b, ptger4a, ptger4c).
Sphingosine 1-phosphate/Sphinganine 1-phosphate activates s1pr1 group (s1pr1, s1pr3a, s1pr2, s1pr4, s1pr5b, s1pr5a, 130073034 [S1PR3]).
Leukotriene B4 activates ltb4r group (ltb4r, ltb4r2a, ltb4r2b, si:dkey-148a17.6, si:dkey-148a17.5).
vip activates vipr1a group (vipr1a, ghrhr2, vipr1b, ghrhrb, ghrhra).
N-Oleoyldopamine activates trpv1.
Anandamide activates trpv1.
Porphyrin activates tspo.
Palmitoylethanolamide activates trpv1.
c5 activates c5ar1/130094963 [C5AR1].
ccka activates cckbrb/cckbra/cckar.
sst1.2 group (sst1.2, sst1.1, sst5, sst7) activates sstr1a group (sstr1a, sstr1b, sstr2a, sstr2b, sstr3a, sst3b, sstr5, 130071371 [SSTR2]).
hcrt activates hcrtr2.
Prostaglandin F2alpha activates ptgfr.
Prostaglandin I2 activates ptgir.
Thromboxane A2 activates tbxa2r.
rln3b group (rln3b, rln1, rln3a, insl5a) activates rxfp1 group (rxfp1, rxfp2a, rxfp2b, rxfp3.3a2, rxfp3.3b, rxfp3.2b, rxfp3.3a3, rxfp3.3a1, rxfp3, rxfp3.2a).
L-Glutamate/L-Aspartate/L-Cysteate activates grm1b group (grm1b, grm1a, grm2b, grm2a, grm3, grm4, grm5b, grm5a, grm6b, grm6a, grm7, grm8a, grm8b).
smtla/gh1 activates ghra/130082200 [GHR].
Cortisol activates nr3c1/130073590 [NR3C1].
Triiodothyronine/Thyroxine activates thrab.
edn1 group (edn1, edn2, edn3b, 130073499 [EDN2], si:ch211-202p1.5, 130086274 [EDN3]) activates ednraa.
gal/gall activates galr1a/galr1b.
spx/130078117 [SPX] activates galr1a/galr1b.
tac1 activates tacr1a/tacr1b.
tac1 activates tacr2.
tac3a/tac3b activates tacr3a/tacr3l/130078636 [TACR3].
Adenosine activates adora1b group (adora1b, adora2aa, adora2b, 130104016 [ADORA1], 130089015 [ADORA3]).
ATP/UTP/ADP activates p2ry2.3 group (p2ry2.3, p2ry1, p2ry4, lpar6b, lpar6a, p2ry10, lpar4, p2ry8, p2ry11, p2ry13, 130100438 [P2RY2], si:dkey-78k11.9, 130100437 [P2RY6], 130096516 [LPAR6], si:dkey-3k24.8).
Leukotriene C4/Leukotriene D4/Leukotriene E4 activates cysltr1 group (cysltr1, cysltr3, cysltr2a, cysltr2b).
4-Aminobutanoate activates gabbr1b group (gabbr1b, gabbr2, gabbr1a, gpr156, 130090825 [GABBR]).
lepb/lepa activates lepr.
prl2 activates prlra.
Progesterone activates pgrmc2/pgrmc1.
Progesterone activates paqr9.
Progesterone activates pgrmc2/pgrmc1.

[Genes]
si:dkey-33m11.7 (130071780): trypsin [K01312; EC 3.4.21.4]
si:dkey-33m11.8 (130071782): trypsin-3 [K01312; EC 3.4.21.4]
130082768: trypsin-3-like [K01312; EC 3.4.21.4]
130089410: trypsin-2-like [K01312; EC 3.4.21.4]
130089411: LOW QUALITY PROTEIN: trypsin-2-like [K01312; EC 3.4.21.4]
130090600: trypsin I-P1-like isoform X1 [K01312; EC 3.4.21.4]
zmp:0000001088 (130090601): trypsin [K01312; EC 3.4.21.4]
prss1 (130101807): trypsin-1 [K01312; EC 3.4.21.4]
prss59.1 (130101880): trypsin [K01312; EC 3.4.21.4]
130101919: trypsin-like isoform X1 [K01312; EC 3.4.21.4]
f2 (130069732): prothrombin [K01313; EC 3.4.21.5]
plg (130103305): plasminogen [K01315; EC 3.4.21.7]
kng1 (130101984): kininogen-1 [K03898]
f2r (130069477): proteinase-activated receptor 1 [K03914]
130090699: proteinase-activated receptor 1-like [K03914]
130090712: proteinase-activated receptor 1-like [K03914]
130090713: proteinase-activated receptor 1-like [K03914]
130090736: proteinase-activated receptor 1-like [K03914]
bdkrb1 (130075765): B1 bradykinin receptor [K03916]
bdkrb2 (130075766): B2 bradykinin receptor [K03916]
si:dkey-63b1.1 (130096196): B2 bradykinin receptor [K03916]
130105836: complement C3-like isoform X1 [K03990]
c3a.6 (130105875): complement component c3a, duplicate 6 [K03990]
c5 (130071455): complement C5 isoform X1 [K03994]
c5ar1 (130069993): C5a anaphylatoxin chemotactic receptor 1 [K04010]
130094963: C3a anaphylatoxin chemotactic receptor [K04010]
chrm1b (130072639): muscarinic acetylcholine receptor M1 [K04129]
chrm1a (130084829): muscarinic acetylcholine receptor M3 [K04129]
chrm2a (130080081): muscarinic acetylcholine receptor M2a [K04130]
chrm2b (130104500): muscarinic acetylcholine receptor M2 [K04130]
chrm3a (130070624): muscarinic acetylcholine receptor M1 [K04131]
chrm3b (130079451): muscarinic acetylcholine receptor M3 [K04131]
chrm4b (130073719): muscarinic acetylcholine receptor M2 [K04132]
chrm4a (130078260): muscarinic acetylcholine receptor M4 [K04132]
chrm5a (130071837): muscarinic acetylcholine receptor M5a [K04133]
chrm5b (130075506): muscarinic acetylcholine receptor M5b [K04133]
adra1ab (130087065): adrenergic receptor alpha-1A [K04135]
adra1bb (130075936): adrenergic receptor alpha-1B [K04136]
adra1ba (130095324): adrenergic receptor alpha-1B [K04136]
adra1d (130084967): adrenergic receptor alpha-1D [K04137]
adra2a (130103513): adrenergic receptor alpha-2A [K04138]
130070265: adrenergic receptor alpha-2B [K04139]
adra2b (130081886): adrenergic receptor alpha-2B [K04139]
adra2c (130076288): adrenergic receptor alpha-2C [K04140]
adra2db (130095393): adrenergic receptor alpha-2C [K04140]
adrb1 (130102795): adrenergic receptor beta-1 [K04141]
adrb2a (130095192): adrenergic receptor beta-2 [K04142]
adrb2b (130095510): adrenergic receptor beta-2 [K04142]
adrb3b (130078315): adrenergic receptor beta-3 [K04143]
adrb3a (130081941): adrenergic receptor beta-3 [K04143]
drd1b (130073636): dopamine receptor D1 [K04144]
drd1a (130084823): dopamine receptor D1 [K04144]
drd2b (130086750): dopamine receptor D2 [K04145]
drd2l (130091539): dopamine receptor D2 [K04145]
drd2a (130096720): dopamine receptor D2 [K04145]
drd3 (130083855): dopamine receptor D3 [K04146]
drd4-rs (130072310): dopamine receptor D4 [K04147]
drd4b (130100338): dopamine receptor D4 [K04147]
drd4a (130106508): dopamine receptor D4 [K04147]
hrh2b (130082740): histamine receptor H2 [K04150]
hrh2a (130100310): histamine receptor H2 [K04150]
htr1d (130069920): 5-hydroxytryptamine receptor 1 [K04153]
htr1aa (130072441): 5-hydroxytryptamine receptor 1 [K04153]
htr1fa (130075923): 5-hydroxytryptamine receptor 1 [K04153]
htr1b (130080273): 5-hydroxytryptamine receptor 1 [K04153]
htr1fb (130087892): 5-hydroxytryptamine receptor 1 [K04153]
130090006: 5-hydroxytryptamine receptor 1 [K04153]
htr2cl1 (130076808): 5-hydroxytryptamine receptor 2 [K04157]
htr2aa (130085948): 5-hydroxytryptamine receptor 2 [K04157]
htr2b (130092778): 5-hydroxytryptamine receptor 2 [K04157]
htr2ab (130101357): 5-hydroxytryptamine receptor 2 [K04157]
si:dkey-247m21.3 (130077720): 5-hydroxytryptamine receptor 4 [K04160]
htr4 (130084845): 5-hydroxytryptamine receptor 4 [K04160]
130084968: 5-hydroxytryptamine receptor 4 [K04160]
htr5ab (130083385): 5-hydroxytryptamine receptor 5 [K04161]
htr5aa (130101665): 5-hydroxytryptamine receptor 5 [K04161]
htr6 (130076217): 5-hydroxytryptamine receptor 6 [K04162]
130086853: LOW QUALITY PROTEIN: 5-hydroxytryptamine receptor 7 [K04163]
htr7a (130097419): 5-hydroxytryptamine receptor 7 [K04163]
agtr1a (130070898): angiotensin II receptor type 1 [K04166]
agtr1b (130084403): angiotensin II receptor type 1 [K04166]
agtr2 (130091893): angiotensin II receptor type 2 [K04167]
nmbr (130103279): neuromedin B receptor [K04168]
grpr (130085534): gastrin-releasing peptide receptor [K04169]
aplnr2 (130069744): apelin receptor [K04174]
aplnra (130081873): apelin receptor [K04174]
aplnrb (130087138): apelin receptor [K04174]
cckbrb (130085831): cholecystokinin A receptor [K04194]
cckbra (130087834): cholecystokinin A receptor [K04194]
cckar (130091179): cholecystokinin A receptor [K04194]
ednraa (130105665): endothelin receptor type A [K04197]
mc2r (130097199): melanocortin 2 receptor [K04200]
mc3r (130072451): melanocortin 3 receptor [K04201]
mc4r (130089166): melanocortin 4 receptor [K04202]
npy8ar (130078007): neuropeptide Y receptor type 1 [K04204]
npy8br (130082110): neuropeptide Y receptor type 1 [K04204]
npy1r (130089539): neuropeptide Y receptor type 1 [K04204]
npy2rl (130096898): neuropeptide Y receptor type 2 [K04205]
npy2r (130099416): neuropeptide Y receptor type 2 [K04205]
npy7r (130102851): neuropeptide Y receptor type 2 [K04205]
npy4r (130070558): neuropeptide Y receptor type 4 [K04206]
gpr83 (130091925): G protein-coupled receptor 83 [K04210]
ntsr1 (130077496): neurotensin receptor 1 [K04211]
130081828: neurotensin receptor 1 [K04211]
oprd1b (130073489): delta-type opioid receptor [K04213]
oprd1a (130099247): delta-type opioid receptor [K04213]
oprk1 (130101739): kappa-type opioid receptor [K04214]
oprm1 (130089690): mu-type opioid receptor [K04215]
130074853: nociceptin receptor [K04216]
oprl1 (130084632): nociceptin receptor [K04216]
sstr1a (130089014): somatostatin receptor 1 [K04217]
sstr1b (130091298): somatostatin receptor 1 [K04217]
sstr2a (130071367): somatostatin receptor 2 [K04218]
130071371: somatostatin receptor 2 [K04218]
sstr2b (130084511): somatostatin receptor 2 [K04218]
sstr3a (130077383): somatostatin receptor 3 [K04219]
sst3b (130078832): somatostatin receptor 3 [K04219]
sstr5 (130070044): somatostatin receptor 5 [K04221]
sstr5 (130070994): somatostatin receptor 5 [K04221]
tacr1a (130089841): tachykinin receptor 1 [K04222]
tacr1b (130094915): tachykinin receptor 1 [K04222]
tacr2 (130089709): tachykinin receptor 2 [K04223]
tacr3a (130071997): tachykinin receptor 3 [K04224]
130078636: tachykinin receptor 3 [K04224]
tacr3l (130082388): tachykinin receptor 3 [K04224]
avpr1aa (130070527): arginine vasopressin receptor 1A [K04226]
avpr1ab (130079922): arginine vasopressin receptor 1A [K04226]
avpr2l (130072280): arginine vasopressin receptor 2 [K04228]
avpr2ab (130081710): arginine vasopressin receptor 2 [K04228]
avpr2b.1 (130087426): arginine vasopressin receptor 2 [K04228]
avpr2aa (130102207): arginine vasopressin receptor 2 [K04228]
oxtra (130087455): oxytocin receptor [K04229]
oxtrb (130089082): oxytocin receptor [K04229]
galr1a (130085107): galanin receptor 1 [K04230]
galr1b (130099659): galanin receptor 1 [K04230]
130090735: coagulation factor II (thrombin) receptor-like 1 [K04234]
f2rl1.1 (130090739): coagulation factor II (thrombin) receptor-like 1 [K04234]
f2rl1.2 (130090743): coagulation factor II (thrombin) receptor-like 1 [K04234]
f2rl2 (130069478): coagulation factor II (thrombin) receptor-like 2 [K04235]
si:ch211-132p1.2 (130095169): coagulation factor II (thrombin) receptor-like 3 [K04236]
hcrtr2 (130092328): hypocretin (orexin) receptor 2 [K04239]
npffr1l3 (130075921): neuropeptide FF receptor 1 [K04240]
npffr1l1 (130078925): neuropeptide FF receptor 1 [K04240]
npffr1l2 (130088082): neuropeptide FF receptor 1 [K04240]
uts2r3 (130070473): urotensin 2 receptor [K04241]
uts2r1 (130088757): urotensin 2 receptor [K04241]
130088758: urotensin 2 receptor [K04241]
uts2r5 (130095056): urotensin 2 receptor [K04241]
fshr (130088681): follicle stimulating hormone receptor [K04247]
lhcgr (130085085): lutropin-choriogonadotropic hormone receptor [K04248]
ptger1b (130069372): prostaglandin E receptor 1 [K04258]
ptger1c (130086236): prostaglandin E receptor 1 [K04258]
ptger1a (130101374): prostaglandin E receptor 1 [K04258]
ptger2b (130096063): prostaglandin E receptor 2 [K04259]
ptger2a (130101494): prostaglandin E receptor 2 [K04259]
ptger3 (130087594): prostaglandin E receptor 3 [K04260]
ptger4b (130076344): prostaglandin E receptor 4 [K04261]
ptger4a (130076738): prostaglandin E receptor 4 [K04261]
ptger4c (130094478): prostaglandin E receptor 4 [K04261]
ptgfr (130086576): prostaglandin F receptor [K04262]
ptgir (130095746): prostacyclin receptor [K04263]
tbxa2r (130073562): thromboxane A2 receptor [K04264]
adora1b (130094627): adenosine receptor A1b isoform X1 [K04265]
130104016: adenosine receptor A3-like [K04265]
adora2aa (130072371): adenosine receptor A2a [K04266]
adora2b (130071385): adenosine receptor A2b [K04267]
130089015: adenosine receptor A3 [K04268]
130100438: P2Y purinoceptor 2 [K04269]
p2ry2.3 (130100439): P2Y purinoceptor 2 [K04269]
p2ry1 (130078484): P2Y purinoceptor 1 [K04270]
si:dkey-78k11.9 (130102231): P2Y purinoceptor 1 [K04270]
p2ry4 (130069659): P2Y purinoceptor 4 [K04271]
130100437: P2Y purinoceptor 6 [K04272]
lpar6b (130096515): lysophosphatidic acid receptor 6 [K04273]
130096516: lysophosphatidic acid receptor 6 [K04273]
lpar6a (130100509): lysophosphatidic acid receptor 6 [K04273]
si:dkey-3k24.8 (130102613): lysophosphatidic acid receptor 6 [K04273]
p2ry10 (130106556): P2Y purinoceptor 10 [K04274]
lpar4 (130106555): lysophosphatidic acid receptor 4 [K04275]
cnr1 (130082775): cannabinoid receptor 1 [K04277]
cnr2 (130090891): cannabinoid receptor 2 [K04278]
ptafr (130069910): platelet-activating factor receptor [K04279]
gnrhr3 (130078181): gonadotropin-releasing hormone receptor [K04280]
gnrhr1 (130084306): gonadotropin-releasing hormone receptor [K04280]
gnrhr4 (130088733): gonadotropin-releasing hormone receptor [K04280]
gnrhr2 (130091212): gonadotropin-releasing hormone receptor [K04280]
130072944: thyrotropin-releasing hormone receptor [K04282]
trhrb (130085120): thyrotropin-releasing hormone receptor [K04282]
trhra (130089475): thyrotropin-releasing hormone receptor [K04282]
trhr2 (130094737): thyrotropin-releasing hormone receptor [K04282]
ghsra (130070952): growth hormone secretagogue receptor [K04284]
130072358: growth hormone secretagogue receptor [K04284]
ghsrb (130084006): growth hormone secretagogue receptor [K04284]
mtnr1ab (130071439): melatonin receptor type 1A [K04285]
mtnr1al (130084865): melatonin receptor type 1A [K04285]
mtnr1aa (130089494): melatonin receptor type 1A [K04285]
mtnr1c (130091910): melatonin receptor type 1A [K04285]
mtnr1bb (130082853): melatonin receptor type 1B [K04286]
mtnr1ba (130100514): melatonin receptor type 1B [K04286]
s1pr1 (130089300): sphingosine 1-phosphate receptor 1 [K04288]
lpar1 (130085960): lysophosphatidic acid receptor 1 [K04289]
130073034: sphingosine 1-phosphate receptor 3 [K04290]
s1pr3a (130089172): sphingosine 1-phosphate receptor 3 [K04290]
lpar2b (130071858): lysophosphatidic acid receptor 2b isoform X1 [K04291]
lpar2a (130086251): lysophosphatidic acid receptor 2a [K04291]
s1pr2 (130086765): sphingosine 1-phosphate receptor 2 [K04292]
s1pr4 (130073765): sphingosine 1-phosphate receptor 4 [K04293]
s1pr5b (130100591): sphingosine 1-phosphate receptor 5 [K04295]
s1pr5a (130105704): sphingosine 1-phosphate receptor 5 [K04295]
ltb4r (130071046): leukotriene B4 receptor 1 [K04296]
si:dkey-148a17.6 (130099622): leukotriene B4 receptor 1 [K04296]
si:dkey-148a17.5 (130099631): leukotriene B4 receptor 1 [K04296]
ltb4r2a (130071043): leukotriene B4 receptor 2 [K04297]
ltb4r2b (130071503): leukotriene B4 receptor 2 [K04297]
rxfp1 (130089730): relaxin family peptide receptor 1 [K04306]
rxfp2a (130105496): relaxin family peptide receptor 2 [K04307]
rxfp2b (130105828): relaxin family peptide receptor 2 [K04307]
prlhr2b (130078383): prolactin releasing hormone receptor [K04314]
prlhr2a (130081944): prolactin releasing hormone receptor [K04314]
si:dkey-202l22.3 (130095716): prolactin releasing hormone receptor [K04314]
prlh2r (130100766): prolactin releasing hormone receptor [K04314]
mchr1b (130075998): melanin-concentrating hormone receptor 1 [K04320]
mchr1a (130081218): melanin-concentrating hormone receptor 1 [K04320]
cysltr1 (130068906): cysteinyl leukotriene receptor 1 [K04322]
cysltr3 (130104084): cysteinyl leukotriene receptor 1 [K04322]
cysltr2a (130096512): cysteinyl leukotriene receptor 2 [K04323]
cysltr2b (130100516): cysteinyl leukotriene receptor 2 [K04323]
calcr (130084329): calcitonin receptor [K04576]
calcrl2 (130069436): calcitonin receptor-like [K04577]
calcrla (130100282): calcitonin receptor-like [K04577]
calcrlb (130101289): calcitonin receptor-like [K04577]
130070322: corticotropin releasing hormone receptor 1 [K04578]
crhr2 (130100740): corticotropin releasing hormone receptor 2 [K04579]
gipr (130104528): gastric inhibitory polypeptide receptor [K04580]
130076368: glucagon-like peptide 2 receptor [K04582]
gcgra (130086168): glucagon receptor [K04583]
gcgrb (130105844): glucagon receptor [K04583]
ghrhrl (130076240): growth hormone releasing hormone receptor [K04584]
pth3r (130080466): parathyroid hormone receptor 1 [K04585]
pth1r (130100755): parathyroid hormone receptor 1 [K04585]
adcyap1r1b (130091329): pituitary adenylate cyclase-activating polypeptide type I receptor [K04587]
adcyap1r1a (130105551): pituitary adenylate cyclase-activating polypeptide type I receptor [K04587]
vipr1a (130070904): vasoactive intestinal peptide receptor 1 [K04589]
ghrhr2 (130080573): vasoactive intestinal peptide receptor 1 [K04589]
vipr1b (130083846): vasoactive intestinal peptide receptor 1 [K04589]
ghrhrb (130091319): vasoactive intestinal peptide receptor 1 [K04589]
ghrhra (130105556): vasoactive intestinal peptide receptor 1 [K04589]
grm1b (130088976): metabotropic glutamate receptor 1 [K04603]
grm1a (130104299): metabotropic glutamate receptor 1 [K04603]
grm5b (130073180): metabotropic glutamate receptor 5 [K04604]
grm5a (130082823): metabotropic glutamate receptor 5 [K04604]
grm2b (130083520): metabotropic glutamate receptor 2 [K04605]
grm2a (130087452): metabotropic glutamate receptor 2 [K04605]
grm3 (130085414): metabotropic glutamate receptor 3 [K04606]
grm4 (130104136): metabotropic glutamate receptor 4 [K04607]
grm6b (130085608): metabotropic glutamate receptor 6 [K04608]
grm6a (130099552): metabotropic glutamate receptor 6 [K04608]
grm7 (130093560): metabotropic glutamate receptor 7 [K04609]
grm8a (130080047): metabotropic glutamate receptor 8 [K04610]
grm8b (130099289): metabotropic glutamate receptor 8 [K04610]
gabbr1b (130087922): gamma-aminobutyric acid type B receptor [K04615]
gabbr2 (130089991): gamma-aminobutyric acid type B receptor [K04615]
130090825: gamma-aminobutyric acid type B receptor [K04615]
gabbr1a (130104305): gamma-aminobutyric acid type B receptor [K04615]
gpr156 (130076027): gamma-aminobutyric acid type B receptor-like [K04617]
chrna1 (130101394): nicotinic acetylcholine receptor alpha-1 [K04803]
chrna2a (130088951): nicotinic acetylcholine receptor alpha-2 [K04804]
chrna2b (130097565): nicotinic acetylcholine receptor alpha-2 [K04804]
chrna3 (130078481): nicotinic acetylcholine receptor alpha-3 [K04805]
chrna4b (130086623): nicotinic acetylcholine receptor alpha-4 [K04806]
chrna5 (130077671): nicotinic acetylcholine receptor alpha-5 [K04807]
chrna6 (130089560): nicotinic acetylcholine receptor alpha-6 [K04808]
chrna7a (130069350): nicotinic acetylcholine receptor alpha-7 [K04809]
130070531: nicotinic acetylcholine receptor alpha-7 [K04809]
chrna8 (130089555): nicotinic acetylcholine receptor alpha-7 [K04809]
chrna11 (130102392): nicotinic acetylcholine receptor alpha-7 [K04809]
130078670: nicotinic acetylcholine receptor alpha-9 [K04810]
chrna9a (130099463): nicotinic acetylcholine receptor alpha-9 [K04810]
130095419: nicotinic acetylcholine receptor alpha-10 [K04811]
chrna10a (130105348): nicotinic acetylcholine receptor alpha-10 [K04811]
chrnb1 (130070394): nicotinic acetylcholine receptor beta-1 [K04812]
chrnb1l (130070395): nicotinic acetylcholine receptor beta-1 [K04812]
chrnb5a (130089561): nicotinic acetylcholine receptor beta-2 [K04813]
chrnb2 (130101827): nicotinic acetylcholine receptor beta-2 [K04813]
chrnb5b (130103955): nicotinic acetylcholine receptor beta-2 [K04813]
chrnb3a (130089556): nicotinic acetylcholine receptor beta-3 [K04814]
chrnb3b (130103925): nicotinic acetylcholine receptor beta-3 [K04814]
chrnb4 (130078480): nicotinic acetylcholine receptor beta-4 [K04815]
chrnd (130083979): nicotinic acetylcholine receptor delta [K04816]
chrne (130072042): nicotinic acetylcholine receptor epsilon [K04817]
chrng (130092316): nicotinic acetylcholine receptor gamma [K04818]
nmur3 (130085567): neuromedin U receptor 1 [K05052]
nmur1a (130093204): neuromedin U receptor 1 [K05052]
nmur1b (130096552): neuromedin U receptor 1 [K05052]
mchr2a (130090884): melanin-concentrating hormone receptor 2 [K05054]
mchr2b (130095759): melanin-concentrating hormone receptor 2 [K05054]
lepr (130091133): leptin receptor isoform X1 [K05062]
ghra (130072434): growth hormone receptor [K05080]
130082200: growth hormone receptor [K05080]
prlra (130090773): prolactin receptor [K05081]
gabra3 (130073601): gamma-aminobutyric acid receptor subunit alpha [K05175]
gabra6b (130073986): gamma-aminobutyric acid receptor subunit alpha [K05175]
gabra1 (130073989): gamma-aminobutyric acid receptor subunit alpha [K05175]
gabra4 (130079440): gamma-aminobutyric acid receptor subunit alpha [K05175]
gabra6a (130084798): gamma-aminobutyric acid receptor subunit alpha [K05175]
130086542: gamma-aminobutyric acid receptor subunit alpha [K05175]
gabra5 (130087575): gamma-aminobutyric acid receptor subunit alpha [K05175]
gabra2a (130102915): gamma-aminobutyric acid receptor subunit alpha [K05175]
130073990: gamma-aminobutyric acid receptor subunit beta [K05181]
gabrb2a (130084799): gamma-aminobutyric acid receptor subunit beta [K05181]
gabrb3 (130087574): gamma-aminobutyric acid receptor subunit beta [K05181]
gabrb1 (130102914): gamma-aminobutyric acid receptor subunit beta [K05181]
gabrd (130082156): gamma-aminobutyric acid receptor subunit delta [K05184]
130087576: gamma-aminobutyric acid receptor subunit gamma [K05186]
gabrg2 (130101957): gamma-aminobutyric acid receptor subunit gamma [K05186]
gabrg1 (130102929): gamma-aminobutyric acid receptor subunit gamma [K05186]
gabrzb (130072191): gamma-aminobutyric acid receptor subunit pi [K05189]
gabrz (130088776): gamma-aminobutyric acid receptor subunit pi [K05189]
gabrp (130095135): gamma-aminobutyric acid receptor subunit pi [K05189]
gabrr3a (130074108): gamma-aminobutyric acid receptor subunit rho [K05190]
gabrr2b (130082049): gamma-aminobutyric acid receptor subunit rho [K05190]
gabrr1 (130082130): gamma-aminobutyric acid receptor subunit rho [K05190]
130082717: gamma-aminobutyric acid receptor subunit rho [K05190]
130083974: gamma-aminobutyric acid receptor subunit rho [K05190]
gabrr2a (130101476): gamma-aminobutyric acid receptor subunit rho [K05190]
gabrb4 (130073600): gamma-aminobutyric acid receptor subunit theta [K05192]
glra1 (130084860): glycine receptor alpha-1 [K05193]
130075971: glycine receptor alpha-2 [K05194]
glra3 (130105668): glycine receptor alpha-3 [K05195]
glrba (130089544): glycine receptor beta [K05196]
glrbb (130095150): glycine receptor beta [K05196]
gria1a (130095130): glutamate receptor 1 [K05197]
gria2a (130089542): glutamate receptor 2 [K05198]
gria2b (130095151): glutamate receptor 2 [K05198]
gria3a (130091883): glutamate receptor 3 [K05199]
gria3b (130099491): glutamate receptor 3 [K05199]
gria4b (130096473): glutamate receptor 4 [K05200]
gria4a (130097343): glutamate receptor 4 [K05200]
grik1b (130073167): glutamate receptor, ionotropic kainate 1 [K05201]
grik1a (130082828): glutamate receptor, ionotropic kainate 1 [K05201]
130077472: glutamate receptor, ionotropic kainate 2 [K05202]
grik2 (130085711): glutamate receptor, ionotropic kainate 2 [K05202]
grik3 (130085716): glutamate receptor, ionotropic kainate 3 [K05203]
grik4 (130096732): glutamate receptor, ionotropic kainate 4 [K05204]
grik5 (130076676): glutamate receptor, ionotropic kainate 5 [K05205]
130076798: glutamate receptor, ionotropic kainate 5 [K05205]
grid1a (130073470): glutamate receptor delta-1 subunit [K05206]
grid1b (130082399): glutamate receptor delta-1 subunit [K05206]
grid2 (130072403): glutamate receptor delta-2 subunit [K05207]
grin1b (130089810): glutamate receptor ionotropic, NMDA 1 [K05208]
grin1a (130090784): glutamate receptor ionotropic, NMDA 1 [K05208]
grin2aa (130090680): glutamate receptor ionotropic, NMDA 2A [K05209]
grin2ab (130096860): glutamate receptor ionotropic, NMDA 2A [K05209]
grin2bb (130084936): glutamate receptor ionotropic, NMDA 2B [K05210]
grin2ba (130105960): glutamate receptor ionotropic, NMDA 2B [K05210]
grin2cb (130102809): glutamate receptor ionotropic, NMDA 2C [K05211]
grin2ca (130105768): glutamate receptor ionotropic, NMDA 2C [K05211]
grin2da (130097369): glutamate receptor ionotropic, NMDA 2D [K05212]
grin2db (130104057): glutamate receptor ionotropic, NMDA 2D [K05212]
grin3a (130069785): glutamate receptor ionotropic, NMDA 3A [K05213]
grin3ba (130076037): glutamate receptor ionotropic, NMDA 3B [K05214]
grin3bb (130086605): glutamate receptor ionotropic, NMDA 3B [K05214]
p2rx2 (130088114): P2X purinoceptor 2 [K05216]
p2rx3b (130076289): P2X purinoceptor 3 [K05217]
p2rx3a (130084790): P2X purinoceptor 3 [K05217]
p2rx4b (130072372): P2X purinoceptor 4 [K05218]
p2rx4a (130076908): P2X purinoceptor 4 [K05218]
130097703: P2X purinoceptor 4 [K05218]
130077817: P2X purinoceptor 5 [K05219]
p2rx5 (130103751): P2X purinoceptor 5 [K05219]
p2rx7 (130072368): P2X purinoceptor 7 [K05220]
trpv1 (130103776): transient receptor potential cation channel subfamily V member 1 [K05222]
nmbb (130101552): neuromedin Bb [K05223]
grp (130090704): gastrin-releasing peptide [K05224]
ccka (130071638): cholecystokinin a [K05226]
edn3b (130076401): endothelin-3b [K05227]
130086274: endothelin-3 [K05227]
pomca (130076937): proopiomelanocortin a [K05228]
pomcb (130103135): proopiomelanocortin b [K05228]
pmch (130072297): pro-MCH [K05229]
130070489: pro-neuropeptide Y-like [K05232]
pyya (130088441): peptide YY-A [K05233]
nts (130094864): neurotensin/neuromedin N [K05235]
sst1.2 (130077905): somatostatin 1.2 [K05237]
sst1.1 (130077906): somatostatin 1, tandem duplicate 1 [K05237]
sst5 (130091304): somatostatin-1A [K05237]
sst7 (130073899): cortistatin [K05238]
tac1 (130087955): protachykinin-1 isoform X1 [K05239]
tac3a (130073634): tachykinin-3a [K05240]
tac3b (130087412): tachykinin-3b [K05240]
avp (130076747): vasopressin-neurophysin 2-copeptin [K05242]
gal (130078112): galanin peptides isoform X1 [K05244]
gall (130088783): galanin peptides-like [K05244]
hcrt (130071208): orexin [K05246]
npffl (130077776): pro-FMRFamide-related neuropeptide FF like [K05247]
uts2a (130074574): urotensin 2, alpha [K05248]
uts2b (130088517): prepro-urotensin II-beta isoform X1 [K05248]
nmu (130097542): neuromedin-U isoform X1 [K05249]
130084357: thyrotropin subunit beta [K05251]
tshba (130104001): thyroid stimulating hormone subunit beta a [K05251]
gnrh3 (130070599): gonadotropin-releasing hormone 3 [K05252]
gnrh2 (130076912): progonadoliberin-2 [K05252]
trh (130076360): pro-thyrotropin-releasing hormone isoform X1 [K05253]
ghrl (130087522): ghrelin/obestatin prepropeptide [K05254]
crha (130070247): corticoliberin-2 [K05256]
crhb (130083959): corticotropin releasing hormone b [K05256]
ucn3l (130071115): urocortin 3, like [K05257]
gip (130088637): gastric inhibitory polypeptide [K05258]
ghrh (130078548): somatoliberin [K05260]
pth1a (130085326): parathyroid hormone 1a [K05261]
pth1b (130100368): parathyroid hormone 1b [K05261]
adcyap1a (130090463): adenylate cyclase activating polypeptide 1a [K05262]
adcyap1b (130101729): adenylate cyclase activating polypeptide 1b isoform X1 [K05262]
vip (130085095): VIP peptides [K05264]
mlnr (130100495): motilin receptor [K05266]
prlh2 (130087630): prolactin releasing hormone 2 [K05269]
lepb (130072331): leptin b [K05424]
lepa (130094875): leptin a [K05424]
smtla (130070010): somatolactin alpha [K05438]
gh1 (130070317): somatotropin [K05438]
prl2 (130079524): prolactin 2 [K05439]
thrab (130088643): thyroid hormone receptor alpha [K05547]
tspo (130087519): translocator protein [K05770]
130073590: glucocorticoid receptor [K05771]
nr3c1 (130084817): glucocorticoid receptor [K05771]
130092352: calcitonin gene-related peptide 2 isoform X1 [K08039]
kiss1rb (130069115): KISS1 receptor [K08374]
kiss1ra (130074030): KISS1 receptor [K08374]
npffr2a (130069494): neuropeptide FF receptor 2 [K08375]
130101641: neuropeptide FF receptor 2 [K08375]
130075725: neuropeptides B/W receptor 2 [K08377]
npbwr2b (130084633): neuropeptides B/W receptor 2 [K08377]
p2ry8 (130069249): P2Y purinoceptor 8 [K08386]
p2ry11 (130086834): P2Y purinoceptor 11 [K08387]
p2ry13 (130102067): P2Y purinoceptor 13 [K08388]
rxfp3.3a2 (130069345): relaxin family peptide receptor 3 [K08397]
rxfp3.3b (130070524): relaxin family peptide receptor 3 [K08397]
rxfp3.2b (130089207): relaxin family peptide receptor 3 [K08397]
rxfp3.3a3 (130089270): relaxin family peptide receptor 3 [K08397]
rxfp3.3a1 (130099632): relaxin family peptide receptor 3 [K08397]
rxfp3 (130102281): relaxin family peptide receptor 3 [K08397]
rxfp3.2a (130105588): relaxin family peptide receptor 3 [K08397]
lhb (130095208): lutropin subunit beta [K08521]
cga (130088925): glycoprotein hormones alpha chain [K08522]
agt (130089687): angiotensinogen [K09821]
calca (130102652): calcitonin/calcitonin-related polypeptide, alpha isoform X1 [K12332]
adma (130100335): adrenomedullin a [K12333]
pdyn (130069852): proenkephalin-B [K15840]
edn1 (130069036): endothelin-1 [K16366]
130073499: endothelin-2 [K16367]
edn2 (130099229): endothelin-2 [K16367]
si:ch211-202p1.5 (130103232): endothelin-1 [K16367]
pgrmc2 (130073457): membrane-associated progesterone receptor component [K17278]
pgrmc1 (130095472): membrane-associated progesterone receptor component [K17278]
penka (130094511): proenkephalin a [K18832]
rln3b (130070066): relaxin-3b [K22000]
rln1 (130076543): prorelaxin H1 [K22000]
rln3a (130105837): relaxin-3a [K22000]
insl5a (130091111): insulin-like 5a [K22001]
ucn1 (130103181): urotensin 1 [K23142]
pth2 (130076939): tuberoinfundibular peptide of 39 residues [K23143]
adm2a (130069564): protein ADM2a [K25343]
adm2b (130071286): protein ADM2 [K25343]
apela (130089461): apelin receptor early endogenous ligand [K25355]
lypd6 (130085904): Ly-6/uPAR domain-containing protein 6 [K25367]
lypd6b (130085905): Ly-6/uPAR domain-containing protein 6B [K25368]
gpha2 (130102722): glycoprotein hormone alpha-2 [K25483]
gphb5 (130088214): glycoprotein hormone beta-5 [K25484]
130102720: glycoprotein hormone beta-5-like [K25484]
nms (130105380): neuromedin-S isoform X1 [K25690]
spx (130071128): spexin prohormone 1 isoform X1 [K25694]
130078117: spexin prohormone 2-like [K25694]
si:dkey-175g6.2 (130082888): GRB10-interacting GYF protein 2 [K25695]
vgf (130102631): neurosecretory protein VGF [K25695]
pnoca (130101448): prepronociceptin [K25696]
pnocb (130103265): prepronociceptin b [K25696]
paqr9 (130091184): membrane progestin receptor epsilon [K26170]
ogfrl1 (130072060): opioid growth factor receptor [K27951]
ogfr (130094982): opioid growth factor receptor [K27951]

Name of this pathway: Neuroactive ligand-receptor interaction - Rhinichthys klamathensis goyatoka (western speckled dace)
KEGG pathway rkg04080
Class: Environmental Information Processing > Signaling molecules and interaction
